A KEGG organism pathway
Organism: Pseudomonas savastanoi pv. phaseolicola 1448A (Prokaryotes > Bacteria > other Gammaproteobacteria > Pseudomonas)
Derived from the reference map by orthology, which does not show that the pathway is active here.

Genes
* nth (PSPPH_1376): endonuclease III [K10773; EC 3.2.2.-, 4.2.99.18]
* ung (PSPPH_3967): uracil-DNA glycosylase [K03648; EC 3.2.2.27]
* mutY (PSPPH_4930): A/G-specific adenine glycosylase [K03575; EC 3.2.2.31]
* PSPPH_4413: methylpurine-DNA glycosylase family protein [K03652; EC 3.2.2.21]
* mutM (PSPPH_4792): formamidopyrimidine-DNA glycosylase [K10563; EC 3.2.2.23, 4.2.99.18]
* PSPPH_3286: DNA-3-methyladenine glycosylase 1 [K01247; EC 3.2.2.21]
* tag (PSPPH_0013): DNA-3-methyladenine glycosidase I [K01246; EC 3.2.2.20]
* PSPPH_0203: exodeoxyribonuclease III, putative [K01142; EC 3.1.11.2]
* xth (PSPPH_2634): exodeoxyribonuclease III [K01142; EC 3.1.11.2]
* polA (PSPPH_0259): DNA polymerase I [K02335; EC 2.7.7.7]
* recJ (PSPPH_1369): single-stranded-DNA-specific exonuclease RecJ [K07462; EC 3.1.-.-]
* ligA (PSPPH_1779): DNA ligase, NAD-dependent [K01972; EC 6.5.1.2]

This pathway is Base excision repair - Pseudomonas savastanoi pv. phaseolicola 1448A.
KEGG pathway psp03410
Class: Genetic Information Processing > Replication and repair
